Organism: Brassica rapa
Source: MapMan bin assignment (PLAZA 5.0)

Genes assigned to this bin (1):
- BraA05t19033Z

MapMan bin: RNA processing > pre-mRNA splicing > U2-type-intron-specific major spliceosome > U1 small nuclear ribonucleoprotein particle (snRNP) > protein factor (U1A)
Identifier: 16.2.1.1.2
Parent bin: RNA processing > pre-mRNA splicing > U2-type-intron-specific major spliceosome > U1 small nuclear ribonucleoprotein particle (snRNP)
